Organism: Dioscorea dumetorum
Source: MapMan bin assignment (PLAZA 5.0)

Genes assigned to this bin (2):
- DDU739G0552
- DDU302G0019

MapMan bin: RNA processing > RNA modification > methylthiolation > tRNA methylthiotransferase
Identifier: 16.5.6.1
Parent bin: RNA processing > RNA modification > methylthiolation
